KDO(2)-lipid A biosynthesis in Thermomonas aquatica

Class: Glycolipid biosynthesis. Proteins placed by automatic annotation (unreviewed entries).

Sub-pathway: KDO(2)-lipid A from CMP-3-deoxy-D-manno-octulosonate and lipid IV(A)
Step 3 of 4: Kdo2-lipid IVA acyltransferase (EC 2.3.1.241). Genes: lpxL (FHQ07_10655, A0A5B7ZV90)
  an alpha-Kdo-(2->4)-alpha-Kdo-(2->6)-lipid IVA + a fatty acyl-[ACP] = an alpha-Kdo-(2->4)-alpha-Kdo-(2->6)-(acyl)-lipid IVA + holo-[ACP] [RHEA:69396]

Not placed at a step:
Other members. Genes: acpP (FHQ07_03120, A0A5B7ZPJ4)
